Lipoprotein biosynthesis (diacylglyceryl transfer) in Actinopolyspora saharensis

Class: Protein modification. Proteins placed by automatic annotation (unreviewed entries).

Member: phosphatidylglycerol--prolipoprotein diacylglyceryl transferase (EC 2.5.1.145). Genes: lgt (SAMN04489718_1659, A0A1H1AN10)
  L-cysteinyl-[prolipoprotein] + a 1,2-diacyl-sn-glycero-3-phospho-(1'-sn-glycerol) = an S-1,2-diacyl-sn-glyceryl-L-cysteinyl-[prolipoprotein] + sn-glycerol 1-phosphate + H(+) [RHEA:56712]
